One subsystem of Path2Models BMID000000142021, a genome-scale metabolic model of Pyrobaculum oguniense (strain DSM 13380 / JCM 10595 / TE7): 26 reactions and 21 genes.
The model assigns no subsystems; reactions are grouped by the KEGG pathway of their KEGG reaction, so a group may be only a fragment of its pathway. Arrows are two-way because the pipeline did not curate directions.

reaction | equation | compartment | EC | gene rule | PMID
2-(Nomega-L-arginino)succinate arginine-lyase (fumarate-forming) | L-argininium(1+) + fumarate(2-) <=> (N(omega)-L-arginino)succinate(1-) | intracellular | 4.3.2.1 | Pogu_1372 | -
L-Citrulline:L-aspartate ligase (AMP-forming) | H(+) + diphosphate(3-) + AMP + (N(omega)-L-arginino)succinate(1-) <=> L-citrulline zwitterion + ATP + L-aspartate(1-) | intracellular | 6.3.4.5 | Pogu_1374 | -
Carbamoyl-phosphate:L-ornithine carbamoyltransferase | H(+) + L-citrulline zwitterion + phosphate <=> L-ornithinium(1+) + carbamoyl phosphate(2-) | intracellular | 2.1.3.3 | Pogu_0066 | -
L-ornithine ammonia-lyase (cyclizing; L-proline-forming) | L-ornithinium(1+) <=> L-proline + NH4(+) | intracellular | 4.3.1.12 | Pogu_0763 | -
ATP:carbamate phosphotransferase | 2 H(+) + carbamoyl phosphate(2-) + ADP <=> CO(2) + NH4(+) + ATP | intracellular | 2.7.2.2 | Pogu_1697 | -
S-adenosyl-L-methionine carboxy-lyase [(5-deoxy-5-adenosyl)(3-aminopropyl)methylsulfonium-forming] | H(+) + S-adenosyl-L-methionine <=> CO(2) + S-adenosylmethioninaminium | intracellular | 4.1.1.50 | Pogu_1596 or Pogu_1736 | -
S-adenosylmethioninamine:putrescine 3-aminopropyltransferase | H(+) + spermidine(3+) + 5'-S-methyl-5'-thioadenosine <=> putrescine + S-adenosylmethioninaminium | intracellular | 2.5.1.16 | Pogu_2171 | -
S-adenosylmethioninamine:spermidine 3-aminopropyltransferase | H(+) + 5'-S-methyl-5'-thioadenosine + spermine(4+) <=> spermidine(3+) + S-adenosylmethioninaminium | intracellular | 2.5.1.16, 2.5.1.22 | Pogu_2171 | -
Agmatine amidinohydrolase | H2O + agmatinium(2+) <=> urea + putrescine | intracellular | 3.5.3.11 | Pogu_0307 or Pogu_0725 | -
Carbon-dioxide:ammonia ligase (ADP-forming,carbamate-phosphorylating) | 3 H(+) + carbamoyl phosphate(2-) + 2 ADP + phosphate <=> CO(2) + NH4(+) + H2O + 2 ATP | intracellular | 6.3.4.16 | Pogu_1697 | -
L-glutamate:NAD+ oxidoreductase (deaminating) | H2O + NAD(+) + L-glutamate <=> H(+) + NADH(2-) + NH4(+) + 2-oxoglutarate | intracellular | 1.4.1.2, 1.4.1.3, 1.4.1.4 | Pogu_0059 or Pogu_0084 or Pogu_0222 or Pogu_0849 | -
L-Glutamate:NADP+ oxidoreductase (deaminating) | H2O + NADP(+) + L-glutamate <=> H(+) + NH4(+) + 2-oxoglutarate + NADPH | intracellular | 1.4.1.13, 1.4.1.2, 1.4.1.3, 1.4.1.4 | Pogu_0059 or Pogu_0084 or Pogu_0222 or Pogu_0849 | -
N2-Acetyl-L-ornithine:2-oxoglutarate aminotransferase | 2-oxoglutarate + N(2)-acetyl-L-ornithine zwitterion <=> 2-acetamido-5-oxopentanoate + L-glutamate | intracellular | 2.6.1.11 | Pogu_0801 | -
N-acetyl-L-glutamate-5-semialdehyde:NADP+ 5-oxidoreductase (phosphrylating) | H(+) + N-acetyl-L-gamma-glutamyl phosphate(3-) + NADPH <=> 2-acetamido-5-oxopentanoate + NADP(+) + phosphate | intracellular | 1.2.1.38 | Pogu_1380 | -
L-Proline:NADP+ 5-oxidoreductase | 2 H(+) + (S)-1-pyrroline-5-carboxylate + NADPH <=> L-proline + NADP(+) | intracellular | 1.5.1.2 | Pogu_2770 | -
trans-4-Hydroxy-L-proline:NADP+ 5-oxidoreductase | H(+) + H(+) + NADPH + 1-pyrroline-3-hydroxy-5-carboxylate <=> NADP(+) + trans-4-hydroxy-L-proline zwitterion | intracellular | 1.5.1.12, 1.5.1.2 | Pogu_2770 | -
trans-4-Hydroxy-L-proline:NAD+ 5-oxidoreductase | H(+) + H(+) + NADH(2-) + 1-pyrroline-3-hydroxy-5-carboxylate <=> NAD(+) + trans-4-hydroxy-L-proline zwitterion | intracellular | 1.5.1.12, 1.5.1.2 | Pogu_2770 | -
trans-4-Hydroxy-L-proline:(acceptor) oxidoreductase | H(+) + FADH2 + 1-pyrroline-3-hydroxy-5-carboxylate <=> trans-4-hydroxy-L-proline zwitterion + FAD | intracellular | 1.5.-.-, 1.5.1.12, 1.5.99.8 | Pogu_2770 | -
L-Proline:NAD+ 5-oxidoreductase | H(+) + H(+) + NADH(2-) + (S)-1-pyrroline-5-carboxylate <=> L-proline + NAD(+) | intracellular | 1.5.1.2, 1.5.99.8 | Pogu_2770 | -
L-proline:(acceptor) oxidoreductase | H(+) + AH2 + (S)-1-pyrroline-5-carboxylate <=> L-proline + an oxidized electron acceptor | intracellular | 1.5.99.8 | Pogu_2770 | -
L-Glutamate:ammonia ligase (ADP-forming) | H(+) + L-glutamine zwitterion + ADP + phosphate <=> NH4(+) + ATP + L-glutamate | intracellular | 6.3.1.2 | Pogu_1175 | -
L-erythro-4-hydroxyglutamate:2-oxoglutarate aminotransferase | 2-oxoglutarate + 4-hydroxy-L-glutamate(1-) <=> L-glutamate + D-4-hydroxy-2-oxoglutarate | intracellular | 2.6.1.1, 2.6.1.23 | Pogu_0084 or Pogu_0222 | -
D-Aspartate:2-oxoglutarate aminotransferase | 4-hydroxy-L-glutamate(1-) + oxaloacetate <=> D-4-hydroxy-2-oxoglutarate + D-aspartate(1-) | intracellular | 2.6.1.21 | Pogu_0084 or Pogu_0222 | -
L-Glutamine amidohydrolase | H2O + L-glutamine zwitterion <=> NH4(+) + L-glutamate | intracellular | 1.4.1.13, 1.4.7.1, 3.5.1.2, 3.5.1.38, 4.3.3.6, 6.3.5.4, 6.3.5.5 | Pogu_1175 | -
ATP:N-acetyl-L-glutamate 5-phosphotransferase | ATP + N-acetyl-L-glutamate(2-) <=> N-acetyl-L-gamma-glutamyl phosphate(3-) + ADP | intracellular | 2.7.2.8 | Pogu_1379 | -
N-Methylimidazolidine-2,4-dione amidohydrolase (ATP-hydrolysing) | 2 H(+) + N-carbamoylsarcosinate + ADP + phosphate <=> N-methylhydantoin + 2 H2O + ATP | intracellular | 3.5.2.14 | Pogu_1974 or Pogu_1975 | -

Subsystem: Arginine and proline metabolism